AGORA2 Lachnobacterium bovis S1b: Pentose phosphate pathway
Organism: Lachnobacterium bovis S1b
11 reactions and 13 genes.
Reactions are grouped by the subsystem they have in other AGORA2 strains.

1. 2-Deoxy-D-ribose-5-phosphate acetaldehyde-lyase, EC 4.1.2.4
   2-deoxy-D-ribose 5-phosphate(2-) ⇌ Acetaldehyde + Glyceraldehyde 3-phosphate  (cytoplasm)
   Genes: Lachnobacterium_bovis_S1b__.RAST.CDS.1015

2. Transaldolase, EC 2.2.1.2
   Glyceraldehyde 3-phosphate + Sedoheptulose 7-phosphate ⇌ D-Erythrose 4-phosphate + D-Fructose 6-phosphate  (cytoplasm)
   Genes: Lachnobacterium_bovis_S1b__.RAST.CDS.410

3. Sedoheptulose 1,7-bisphosphate D-glyceraldehyde-3-phosphate-lyase, EC 4.1.2.13
   Sedoheptulose 1,7-bisphosphate ⇌ Dihydroxyacetone phosphate + D-Erythrose 4-phosphate  (cytoplasm)
   Genes: Lachnobacterium_bovis_S1b__.RAST.CDS.1314

4. Transketolase, EC 2.2.1.1
   D-Erythrose 4-phosphate + D-xylulose 5-phosphate(2-) ⇌ D-Fructose 6-phosphate + Glyceraldehyde 3-phosphate  (cytoplasm)
   Genes: Lachnobacterium_bovis_S1b__.RAST.CDS.412 or Lachnobacterium_bovis_S1b__.RAST.CDS.411

5. Transketolase, EC 2.2.1.1
   alpha-D-Ribose 5-phosphate + D-xylulose 5-phosphate(2-) ⇌ Glyceraldehyde 3-phosphate + Sedoheptulose 7-phosphate  (cytoplasm)
   Genes: Lachnobacterium_bovis_S1b__.RAST.CDS.412 or Lachnobacterium_bovis_S1b__.RAST.CDS.411

6. ATPSedoheptulose 7-phosphate 1-phosphotransferase, EC 2.7.1.11
   ATP + Sedoheptulose 7-phosphate → ADP + H+ + Sedoheptulose 1,7-bisphosphate  (cytoplasm)
   Genes: Lachnobacterium_bovis_S1b__.RAST.CDS.2120 or Lachnobacterium_bovis_S1b__.RAST.CDS.2326 or Lachnobacterium_bovis_S1b__.RAST.CDS.2155

7. Phosphoribosylpyrophosphate Synthetase, EC 2.7.6.1
   ATP + alpha-D-Ribose 5-phosphate ⇌ AMP + H+ + 5-Phospho-alpha-D-ribose 1-diphosphate  (cytoplasm)
   Genes: Lachnobacterium_bovis_S1b__.RAST.CDS.367

8. D-Ribulokinase, EC 2.7.1.47
   ATP + D-ribulose → ADP + H+ + D-ribulose 5-phosphate(2-)  (cytoplasm)
   Genes: Lachnobacterium_bovis_S1b__.RAST.CDS.307

9. Ribulose 5-Phosphate 3-Epimerase, EC 5.1.3.1
   D-ribulose 5-phosphate(2-) ⇌ D-xylulose 5-phosphate(2-)  (cytoplasm)
   Genes: Lachnobacterium_bovis_S1b__.RAST.CDS.1440

10. Ribose-5-Phosphate Isomerase, EC 5.3.1.6
   alpha-D-Ribose 5-phosphate ⇌ D-ribulose 5-phosphate(2-)  (cytoplasm)
   Genes: Lachnobacterium_bovis_S1b__.RAST.CDS.1798 or Lachnobacterium_bovis_S1b__.RAST.CDS.1965

11. L-ribulokinase (L-ribulose), EC 2.7.1.16
   ATP + L-Ribulose → ADP + H+ + L-Ribulose 5-phosphate  (cytoplasm)
   Genes: Lachnobacterium_bovis_S1b__.RAST.CDS.307